A KEGG organism pathway
Organism: Candidatus Solibacter usitatus (Prokaryotes > Bacteria > Acidobacteriota > Solibacter)
Projected from a reference pathway through KEGG orthologs, so not all of it need apply to this organism.

## Reaction sequence 1
1) Pantothenate => D-4'-Phosphopantothenate. ATP + Pantothenate <=> ADP + D-4'-Phosphopantothenate (R03018, EC 2.7.1.33). Catalysed by type III pantothenate kinase: Acid_7558.
2) D-4'-Phosphopantothenate => (R)-4'-Phosphopantothenoyl-L-cysteine. CTP + D-4'-Phosphopantothenate + L-Cysteine <=> CMP + Diphosphate + (R)-4'-Phosphopantothenoyl-L-cysteine (R04231, EC 6.3.2.5). Catalysed by phosphopantothenoylcysteine decarboxylase / phosphopantothenate---cysteine ligase: Acid_2351.
3) (R)-4'-Phosphopantothenoyl-L-cysteine => Pantetheine 4'-phosphate. (R)-4'-Phosphopantothenoyl-L-cysteine <=> Pantetheine 4'-phosphate + CO2 (R03269, EC 4.1.1.36). Catalysed by phosphopantothenoylcysteine decarboxylase / phosphopantothenate---cysteine ligase: Acid_2351.
4) Pantetheine 4'-phosphate <=> Dephospho-CoA. ATP + Pantetheine 4'-phosphate <=> Diphosphate + Dephospho-CoA (R03035, EC 2.7.7.3). Catalysed by pantetheine-phosphate adenylyltransferase: Acid_7275.
5) Dephospho-CoA => CoA. ATP + Dephospho-CoA <=> ADP + CoA (R00130, EC 2.7.1.24). Catalysed by dephospho-CoA kinase: Acid_4781.

## Reaction sequence 2
1) Uracil <=> 5,6-Dihydrouracil. 5,6-Dihydrouracil + NAD+ <=> Uracil + NADH + H+ (R00977, EC 1.3.1.1). Catalysed by dihydropyrimidine dehydrogenase (NAD+) subunit PreT: Acid_7661; dihydropyrimidine dehydrogenase (NAD+) subunit PreA: Acid_7660.
2) 5,6-Dihydrouracil => 3-Ureidopropionate. 5,6-Dihydrouracil + H2O <=> 3-Ureidopropionate (R02269, EC 3.5.2.2). Catalysed by dihydropyrimidinase: Acid_7659.
3) 3-Ureidopropionate => beta-Alanine. 3-Ureidopropionate + H2O <=> beta-Alanine + CO2 + Ammonia (R00905, EC 3.5.1.6). Catalysed by beta-ureidopropionase: Acid_7663; beta-ureidopropionase / N-carbamoyl-L-amino-acid hydrolase: Acid_4051.
4) New starting compound: Thymine => (R)-5,6-Dihydrothymine. (R)-5,6-Dihydrothymine + NAD+ <=> Thymine + NADH + H+ (R11026, EC 1.3.1.1). Catalysed by dihydropyrimidine dehydrogenase (NAD+) subunit PreT: Acid_7661; dihydropyrimidine dehydrogenase (NAD+) subunit PreA: Acid_7660.
5) (R)-5,6-Dihydrothymine => (R)-3-Ureidoisobutyrate. (R)-5,6-Dihydrothymine + H2O <=> (R)-3-Ureidoisobutyrate (R03055, EC 3.5.2.2). Catalysed by dihydropyrimidinase: Acid_7659.
6) (R)-3-Ureidoisobutyrate => (R)-3-Amino-2-methylpropanoate. (R)-3-Ureidoisobutyrate + H2O <=> (R)-3-Amino-2-methylpropanoate + CO2 + Ammonia (R04666, EC 3.5.1.6). Catalysed by beta-ureidopropionase: Acid_7663; beta-ureidopropionase / N-carbamoyl-L-amino-acid hydrolase: Acid_4051.

## Further reactions
  2-Dehydropantoate <=> (R)-Pantoate. (R)-Pantoate + NADP+ <=> 2-Dehydropantoate + NADPH + H+ (R02472, EC 1.1.1.169). Catalysed by 2-dehydropantoate 2-reductase: Acid_0666.
  L-Valine <=> 3-Methyl-2-oxobutanoic acid. L-Valine + 2-Oxoglutarate <=> 3-Methyl-2-oxobutanoic acid + L-Glutamate (R01214, EC 2.6.1.42). Catalysed by branched-chain amino acid aminotransferase: Acid_5573, Acid_7670.
  3-Aminopropanal => beta-Alanine. 3-Aminopropanal + NAD+ + H2O <=> beta-Alanine + NADH + H+ (R00904, EC 1.2.1.3). Catalysed by aldehyde dehydrogenase (NAD+): Acid_6729.
  Pantetheine 4'-phosphate <=> Dephospho-CoA. Dephospho-CoA + H2O <=> Pantetheine 4'-phosphate + AMP (R03036, EC 3.6.1.9). Catalysed by nucleoside triphosphate diphosphatase: Acid_1845.
  CoA + Apo-[acyl-carrier protein] => Acyl-carrier protein + Adenosine 3',5'-bisphosphate. CoA + Apo-[acyl-carrier protein] <=> Adenosine 3',5'-bisphosphate + Acyl-carrier protein (R01625, EC 2.7.8.7, 2.7.8.-). Catalysed by holo-[acyl-carrier protein] synthase: Acid_6712; 4'-phosphopantetheinyl transferase: Acid_3076, Acid_4713.
  Pyruvate => (S)-2-Acetolactate. (S)-2-Acetolactate + CO2 <=> 2 Pyruvate (R00226, EC 2.2.1.6). Catalysed by acetolactate synthase I/II/III large subunit: Acid_0180, Acid_2243, Acid_3099, Acid_6848; acetolactate synthase I/III small subunit: Acid_0179.
  (S)-2-Acetolactate => (R)-2,3-Dihydroxy-3-methylbutanoate. (R)-2,3-Dihydroxy-3-methylbutanoate + NADP+ <=> (S)-2-Acetolactate + NADPH + H+ (R04439, EC 1.1.1.86). Catalysed by ketol-acid reductoisomerase: Acid_0178.
  (R)-2,3-Dihydroxy-3-methylbutanoate => 3-Methyl-2-oxobutanoic acid. (R)-2,3-Dihydroxy-3-methylbutanoate <=> 3-Methyl-2-oxobutanoic acid + H2O (R04441, EC 4.2.1.9). Catalysed by dihydroxy-acid dehydratase: Acid_0606.
  Pantetheine => Pantetheine 4'-phosphate. ATP + Pantetheine <=> ADP + Pantetheine 4'-phosphate (R02971, EC 2.7.1.33). Catalysed by type III pantothenate kinase: Acid_7558.
  N-((R)-Pantothenoyl)-L-cysteine => (R)-4'-Phosphopantothenoyl-L-cysteine. ATP + N-((R)-Pantothenoyl)-L-cysteine <=> ADP + (R)-4'-Phosphopantothenoyl-L-cysteine (R04391, EC 2.7.1.33). Catalysed by type III pantothenate kinase: Acid_7558.

The pathway described above: Pantothenate and CoA biosynthesis - Candidatus Solibacter usitatus
KEGG pathway sus00770
Class: Metabolism > Metabolism of cofactors and vitamins

## Modules complete in this genome
  Valine/isoleucine biosynthesis, pyruvate => valine / 2-oxobutanoate => isoleucine (M00019)
  Pyrimidine degradation, uracil => beta-alanine, thymine => 3-aminoisobutanoate (M00046)
  Coenzyme A biosynthesis, pantothenate => CoA (M00120)
